Organism: Methanosphaera cuniculi. Proteins placed by automatic annotation (unreviewed entries).

Sub-pathway: cyclic 2,3-diphosphoglycerate from 2-phospho-D-glycerate
Step 1 of 2: 2-phosphoglycerate kinase (EC 2.7.2.16). Genes: pgk2 (ASJ82_01425, A0A2A2HFM5)
  (2R)-2-phosphoglycerate + ATP = (2R)-2,3-bisphosphoglycerate + ADP + H(+) [RHEA:42408]

Pathway: cyclic 2,3-diphosphoglycerate biosynthesis (thermoadapter biosynthesis) in Methanosphaera cuniculi.
